spermine and spermidine degradation III

Organism: Carica papaya
Source: PapayaCyc enzyme list, placed on PMN pathways by enzyme name (computationally predicted pathway/genome database)

Identifier: PWY-6441
Synonyms: polyamine degradation III
Pathway class: Spermine and Spermidine Degradation
Evidence in the reference record: computational

Summary (from the reference record of this pathway):
General Background Polyamines are widespread in both prokaryotes and eukaryotes, with spermine, spermidine, and putrescine being the most abundant ones. Polyamines play important roles in cell growth and differentiation, in responses to abiotic stress such as potassium deficiency, osmotic shock, drought and salt stress, and in plant-pathogen interactions. In plants, polyamines can be degraded via two routes, the so-called terminal catabolic pathway and the back-conversion pathway. In both cases, H2O2 was produced as a by-product. In the terminal catabolic pathway, plant apoplastic polyamine oxidases (PAOs) oxidize spermine and spermidine to 1,3-diaminopropane, H2O2 and the corresponding aminoaldehydes. These compounds cannot be converted directly to other polyamines. Therefore, this route is referred to as the terminal catabolic pathway [PMID 16406305]. In the back-conversion pathway, polyamines are interconverted. The peroxisome-localized PAOs oxidize spermine to spermidine, and consequently oxidize spermidine to putrescine [PMID 18583528]. Putrescine can be further degraded by putrescine oxidase (see putrescine degradation IV). About This Pathway In the back-conversion pathway, unlike in mammals where acetyl-derivatives of spermine and spemidine are the best substrates of PAOs, the plant PAOs characterized so far act much better on spermine and/or spermidine than their acetyl-derivatives [PMID 18583528, 18703589, 16778015].

Reaction steps:
1. spermine + dioxygen + H2O => spermidine + 3-aminopropanal + hydrogen peroxide (EC 1.5.3.17, 1.5.3.16; RXN-9015)
   enzyme: spermine oxidase, encoded by EVM.TU.SUPERCONTIG_26.224, EVM.TU.SUPERCONTIG_904.4, EVM.TU.SUPERCONTIG_50.126, EVM.TU.SUPERCONTIG_50.127, EVM.TU.SUPERCONTIG_61.52, evm.TU.contig_37043, EVM.TU.SUPERCONTIG_125.33, evm.TU.contig_47265, EVM.TU.SUPERCONTIG_80.102
2. spermidine + dioxygen + H2O => putrescine + 3-aminopropanal + hydrogen peroxide (EC 1.5.3.17; RXN-12089)
   enzyme: spermidine oxidase, encoded by EVM.TU.SUPERCONTIG_26.224, EVM.TU.SUPERCONTIG_904.4, EVM.TU.SUPERCONTIG_50.126, EVM.TU.SUPERCONTIG_50.127, EVM.TU.SUPERCONTIG_61.52, evm.TU.contig_37043, EVM.TU.SUPERCONTIG_125.33, evm.TU.contig_47265, EVM.TU.SUPERCONTIG_80.102

Genes (9): EVM.TU.SUPERCONTIG_26.224, EVM.TU.SUPERCONTIG_904.4, EVM.TU.SUPERCONTIG_50.126, EVM.TU.SUPERCONTIG_50.127, EVM.TU.SUPERCONTIG_61.52, evm.TU.contig_37043, EVM.TU.SUPERCONTIG_125.33, evm.TU.contig_47265, EVM.TU.SUPERCONTIG_80.102
